D-tagatose 6-phosphate degradation in Staphylococcus argenteus

Class: Carbohydrate metabolism. Proteins placed by automatic annotation (unreviewed entries).

Sub-pathway: D-glyceraldehyde 3-phosphate and glycerone phosphate from D-tagatose 6-phosphate
Step 1 of 2: tagatose-6-phosphate kinase (EC 2.7.1.144). Genes: lacC (BN1326_130028, A0A7U7JQQ6), fruK (BN1326_50201, A0A7U7JTG7)
  D-tagatofuranose 6-phosphate + ATP = D-tagatofuranose 1,6-bisphosphate + ADP + H(+) [RHEA:12420]
Step 2 of 2: tagatose-bisphosphate aldolase (EC 4.1.2.40). Genes: lacD (BN1326_130027, A0A7U7JQV8)
  D-tagatofuranose 1,6-bisphosphate = D-glyceraldehyde 3-phosphate + dihydroxyacetone phosphate [RHEA:22948]
